5-phospho-alpha-D-ribose 1-diphosphate biosynthesis in Amycolatopsis japonica

Class: Metabolic intermediate biosynthesis. Proteins placed by automatic annotation (unreviewed entries).

Sub-pathway: 5-phospho-alpha-D-ribose 1-diphosphate from D-ribose 5-phosphate (route I)
Step 1 of 1: ribose-phosphate diphosphokinase (EC 2.7.6.1). Genes: prs (AJAP_04010, A0A075UMV0)
  D-ribose 5-phosphate + ATP = 5-phospho-alpha-D-ribose 1-diphosphate + AMP + H(+) [RHEA:15609]
